(R)-mevalonate biosynthesis in Panagrellus redivivus

Class: Metabolic intermediate biosynthesis. Proteins placed by automatic annotation (unreviewed entries).

Sub-pathway: (R)-mevalonate from acetyl-CoA
Step 2 of 3: hydroxymethylglutaryl-CoA synthase (EC 2.3.3.10). Genes: A0A7E4UUM2
  acetoacetyl-CoA + acetyl-CoA + H2O = (3S)-3-hydroxy-3-methylglutaryl-CoA + CoA + H(+) [RHEA:10188]
Step 3 of 3: hydroxymethylglutaryl-CoA reductase (NADPH) (EC 1.1.1.34). Genes: A0A7E4UVP0
  (R)-mevalonate + 2 NADP(+) + CoA = (3S)-3-hydroxy-3-methylglutaryl-CoA + 2 NADPH + 2 H(+) [RHEA:15989]
